Pathway: O-Antigen repeat unit biosynthesis - Staphylococcus kloosii
KEGG pathway skl00542
Organism: Staphylococcus kloosii (Prokaryotes > Bacteria > Bacilli > Staphylococcus)
Projected from a reference pathway through KEGG orthologs, so not all of it need apply to this organism.
Class: Metabolism > Glycan biosynthesis and metabolism

Genes
  C7J89_11760: undecaprenyl/decaprenyl-phosphate alpha-N-acetylglucosaminyl 1-phosphate transferase [K02851; EC 2.7.8.33, 2.7.8.35]
